A KEGG organism pathway
Organism: Usitatibacter rugosus (Prokaryotes > Bacteria > Betaproteobacteria > Usitatibacter)
Genes are placed on KEGG's reference pathway by orthology. The organism may not use every step.

## Genes
* rpsA (DSM104443_02635): 30S ribosomal protein S1 [K02945]
* rpsB (DSM104443_01030): 30S ribosomal protein S2 [K02967]
* rpsC (DSM104443_03640): 30S ribosomal protein S3 [K02982]
* rpsD (DSM104443_03621): 30S ribosomal protein S4 [K02986]
* rpsE (DSM104443_03629): 30S ribosomal protein S5 [K02988]
* DSM104443_02769: hypothetical protein [K02990]
* rpsG (DSM104443_03650): 30S ribosomal protein S7 [K02992]
* rpsH (DSM104443_03632): 30S ribosomal protein S8 [K02994]
* rpsI (DSM104443_00424): 30S ribosomal protein S9 [K02996]
* rpsJ (DSM104443_03647): 30S ribosomal protein S10 [K02946]
* rpsK (DSM104443_03622): 30S ribosomal protein S11 [K02948]
* rpsL (DSM104443_03651): 30S ribosomal protein S12 [K02950]
* rpsM (DSM104443_03623): 30S ribosomal protein S13 [K02952]
* rpsN (DSM104443_03633): 30S ribosomal protein S14 [K02954]
* rpsO (DSM104443_01378): 30S ribosomal protein S15 [K02956]
* DSM104443_03906: hypothetical protein [K02959]
* rpsQ (DSM104443_03637): 30S ribosomal protein S17 [K02961]
* DSM104443_02767: hypothetical protein [K02963]
* rpsS (DSM104443_03642): 30S ribosomal protein S19 [K02965]
* rpsT (DSM104443_03715): 30S ribosomal protein S20 [K02968]
* rpsU (DSM104443_00729): 30S ribosomal protein S21 [K02970]
* rplA (DSM104443_03656): 50S ribosomal protein L1 [K02863]
* rplB (DSM104443_03643): 50S ribosomal protein L2 [K02886]
* rplC (DSM104443_03646): 50S ribosomal protein L3 [K02906]
* rplD (DSM104443_03645): 50S ribosomal protein L4 [K02926]
* DSM104443_03634: hypothetical protein [K02931]
* rplF (DSM104443_03631): 50S ribosomal protein L6 [K02933]
* rplL (DSM104443_03654): 50S ribosomal protein L7/L12 [K02935]
* rplI (DSM104443_02766): 50S ribosomal protein L9 [K02939]
* rplJ (DSM104443_03655): 50S ribosomal protein L10 [K02864]
* rplK (DSM104443_03657): 50S ribosomal protein L11 [K02867]
* rplM (DSM104443_00423): 50S ribosomal protein L13 [K02871]
* rplN (DSM104443_03636): 50S ribosomal protein L14 [K02874]
* rplO (DSM104443_03627): 50S ribosomal protein L15 [K02876]
* rplP (DSM104443_03639): 50S ribosomal protein L16 [K02878]
* rplQ (DSM104443_03619): 50S ribosomal protein L17 [K02879]
* rplR (DSM104443_03630): 50S ribosomal protein L18 [K02881]
* rplS (DSM104443_03903): 50S ribosomal protein L19 [K02884]
* rplT (DSM104443_02494): 50S ribosomal protein L20 [K02887]
* rplU (DSM104443_03228): 50S ribosomal protein L21 [K02888]
* rplV (DSM104443_03641): 50S ribosomal protein L22 [K02890]
* rplW (DSM104443_03644): 50S ribosomal protein L23 [K02892]
* rplX (DSM104443_03635): 50S ribosomal protein L24 [K02895]
* DSM104443_00377: hypothetical protein [K02897]
* rpmA (DSM104443_03229): 50S ribosomal protein L27 [K02899]
* rpmB (DSM104443_00844): 50S ribosomal protein L28 [K02902]
* rpmC (DSM104443_03638): 50S ribosomal protein L29 [K02904]
* DSM104443_03628: hypothetical protein [K02907]
* rpmE2 (DSM104443_00806): 50S ribosomal protein L31 type B [K02909]
* rpmF (DSM104443_02200): 50S ribosomal protein L32 [K02911]
* rpmG (DSM104443_00845): 50S ribosomal protein L33 [K02913]
* rpmH (DSM104443_04313): 50S ribosomal protein L34 [K02914]
* rpmI (DSM104443_02495): 50S ribosomal protein L35 [K02916]
* rpmJ (DSM104443_03624): 50S ribosomal protein L36 [K02919]
* DSM104443_00432: 16S ribosomal RNA [K01977]
* DSM104443_00435: 23S ribosomal RNA [K01980]

The pathway described above: Ribosome - Usitatibacter rugosus
KEGG pathway uru03010
Class: Genetic Information Processing > Translation
